# beta-Lactam resistance - Pandoraea pnomenusa RB38
KEGG pathway ppno01501
Organism: Pandoraea pnomenusa RB38 (Prokaryotes > Bacteria > Betaproteobacteria > Pandoraea)
Projected from a reference pathway through KEGG orthologs, so not all of it need apply to this organism.
Class: Human Diseases > Drug resistance: antimicrobial

[Interactions and regulation (reference wiring, genes placed by orthology)]
* Key: -> activation, -| inhibition, => induced expression, =| repressed expression, --- binding, -+- dissociation, ..> indirect effect, -/- lost interaction, ... state change.
* ampC -| beta-Lactam antibiotics
* beta-Lactam antibiotics -| DA70_02220 [mrcA]/DA70_18055 [mrcA]; DA70_18965 [ftsI]/DA70_23780 [ftsI]; the complex of DA70_04585 [acrB]/DA70_13350 [acrB]/DA70_23190 [acrB] + DA70_04590 [acrA]/DA70_23185 [acrA]/DA70_22500 [mexX] + DA70_05700 [oprM] group (DA70_05700 [oprM], DA70_09240 [oprM], DA70_13340 [oprM], DA70_21685 [oprM], DA70_22510 [oprM], DA70_23195 [oprM])
* beta-Lactam antibiotics -> DA70_15040 [ampG] (indirect effect)
* DA70_15040 [ampG] -> DA70_20590 [nagZ] (indirect effect)
* DA70_21740 [blaOXA-62] -| beta-Lactam antibiotics

[Genes]
* DA70_15040: AmpG family muropeptide MFS transporter [K08218]
* DA70_20590: beta-N-acetylhexosaminidase [K01207; EC 3.2.1.52]
* ampC (DA70_16035): class C beta-lactamase [K01467; EC 3.5.2.6]
* DA70_22500: efflux transporter periplasmic adaptor subunit [K18094]
* DA70_04590: efflux transporter periplasmic adaptor subunit [K03585]
* DA70_23185: efflux transporter periplasmic adaptor subunit [K03585]
* DA70_04585: RND transporter [K18138]
* DA70_13350: RND transporter [K18138]
* DA70_23190: multidrug efflux RND transporter permease subunit [K18138]
* DA70_05700: MarR family transcriptional regulator [K18139]
* DA70_09240: RND transporter [K18139]
* DA70_13340: RND transporter [K18139]
* DA70_21685: RND transporter [K18139]
* DA70_22510: multidrug transporter [K18139]
* DA70_23195: multidrug transporter [K18139]
* DA70_02220: penicillin-binding protein [K05366; EC 2.4.99.28, 3.4.16.4]
* DA70_18055: penicillin-binding protein [K05366; EC 2.4.99.28, 3.4.16.4]
* DA70_18965: cell division protein [K03587; EC 3.4.16.4]
* DA70_23780: cell division protein [K03587; EC 3.4.16.4]
* DA70_21740: hypothetical protein [K19211; EC 3.5.2.6]

[Modules complete in this genome]
* Carbapenem resistance (M00851)
